UDP-N-acetyl-alpha-D-glucosamine biosynthesis in Gordonia rhizosphera NBRC 16068

Class: Nucleotide-sugar biosynthesis. Proteins placed by automatic annotation (unreviewed entries).

Sub-pathway: UDP-N-acetyl-alpha-D-glucosamine from N-acetyl-alpha-D-glucosamine 1-phosphate
Step 1 of 1: UDP-N-acetylglucosamine diphosphorylase (EC 2.7.7.23); glucosamine-1-phosphate N-acetyltransferase (EC 2.3.1.157). Genes: glmU (GORHZ_247_00940, K6W473)
  N-acetyl-alpha-D-glucosamine 1-phosphate + UTP + H(+) = UDP-N-acetyl-alpha-D-glucosamine + diphosphate [RHEA:13509]
  alpha-D-glucosamine 1-phosphate + acetyl-CoA = N-acetyl-alpha-D-glucosamine 1-phosphate + CoA + H(+) [RHEA:13725]
